Regulon: Vradi01g12370 targets
Species: Vigna radiata
Database: PlantRegMap
Method: promoter motif matches that lie in conserved elements or pass the FunTFBS conservation filter

Targets with a functional binding site (FunTFBS) (14):
Vradi01g04640 Vradi05g07440 Vradi05g09650 Vradi05g12720 Vradi05g14490 Vradi05g16330 Vradi07g04410 Vradi07g12280 Vradi07g17010 Vradi07g19450 Vradi07g30020 Vradi08g15950 Vradi09g04810 Vradi10g12200

Targets with a motif in a conserved element (22):
Vradi0086s00590, Vradi01g01580, Vradi0215s00220, Vradi0222s00140, Vradi02g09640, Vradi02g11770, Vradi03g03800, Vradi04g06460, Vradi05g02480, Vradi05g11010, Vradi05g18900, Vradi06g13560, Vradi07g15150, Vradi07g15660, Vradi07g19970, Vradi07g21170, Vradi07g29500, Vradi08g12450, Vradi08g17010, Vradi09g09460, Vradi11g01590, Vradi11g04810
